Oxidative Phosphorylation in Psychrobacter arcticus 273 4
Subsystem of EMBL GEMs Psychrobacter arcticus 273 4, a genome-scale metabolic model of Psychrobacter arcticus 273 4. It holds 19 reactions and 32 genes.
The model file names no subsystems; reactions are grouped by the subsystem or pathway that their identifiers have in BiGG, VMH, KEGG or MetaCyc, so a group may be only a fragment of its pathway.

reaction | equation | compartment | EC | gene rule | PMID
ATP synthase (four protons for one ATP) (periplasm) | ADP [cytosol] + Phosphate [cytosol] + 4 H+ [periplasm] => ATP [cytosol] + 3 H+ [cytosol] + H2O [cytosol] | several | 3.6.3.14 | WP_010197960.1 and WP_011281278.1 and WP_011281279.1 and WP_011281280.1 and WP_011281281.1 and WP_011281282.1 and WP_011281283.1 and WP_011281284.1 | -
Cytochrome oxidase bd (ubiquinol-8: 2 protons) (periplasm) | 2 H+ [cytosol] + 0.5 O2 [cytosol] + Ubiquinol-8 [cytosol] => H2O [cytosol] + Ubiquinone-8 [cytosol] + 2 H+ [periplasm] | several | - | WP_011280780.1 and WP_011280781.1 | -
Glucose dehydrogenase (ubiquinone-8 as acceptor) (periplasm) | Ubiquinone-8 [cytosol] + D-Glucose [periplasm] + H2O [periplasm] => Ubiquinol-8 [cytosol] + D-Gluconate [periplasm] + H+ [periplasm] | several | - | WP_011280509.1 | -
L-Lactate dehydrogenase (ubiquinone) | L-Lactate + Ubiquinone-8 => Pyruvate + Ubiquinol-8 | cytosol | 1.1.2.3 | WP_011280918.1 | -
NADPH Quinone Reductase (Ubiquinone-8) | H+ + Nicotinamide adenine dinucleotide phosphate - reduced + Ubiquinone-8 => Nicotinamide adenine dinucleotide phosphate + Ubiquinol-8 | cytosol | - | WP_041757824.1 | -
NAD transhydrogenase | Nicotinamide adenine dinucleotide + Nicotinamide adenine dinucleotide phosphate - reduced => Nicotinamide adenine dinucleotide - reduced + Nicotinamide adenine dinucleotide phosphate | cytosol | 1.6.1.3 | WP_011280605.1 or (WP_011279845.1 and WP_011279847.1) | -
Nitrate reductase (Ubiquinol-8) | 2 H+ [cytosol] + Nitrate [cytosol] + Ubiquinol-8 [cytosol] => H2O [cytosol] + Nitrite [cytosol] + Ubiquinone-8 [cytosol] + 2 H+ [extracellular space] | several | - | WP_011279894.1 and WP_011279895.1 and WP_011279896.1 and WP_041757928.1 | -
Nitrate reductase (Ubiquinol-8) (periplasm) | 2 H+ [cytosol] + Nitrate [cytosol] + Ubiquinol-8 [cytosol] => H2O [cytosol] + Nitrite [cytosol] + Ubiquinone-8 [cytosol] + 2 H+ [periplasm] | several | - | WP_011279894.1 and WP_011279895.1 and WP_011279896.1 and WP_041757928.1 | -
QRr | H+ + Nicotinamide adenine dinucleotide phosphate - reduced + Ubiquinone => Nicotinamide adenine dinucleotide phosphate + Ubiquinol | cytosol | - | WP_041757824.1 | -
NAD(P) transhydrogenase | Nicotinamide adenine dinucleotide - reduced [cytosol] + Nicotinamide adenine dinucleotide phosphate [cytosol] + 2 H+ [extracellular space] => 2 H+ [cytosol] + Nicotinamide adenine dinucleotide [cytosol] + Nicotinamide adenine dinucleotide phosphate - reduced [cytosol] | several | 1.6.1.1 | WP_011279845.1 and WP_011279847.1 | -
NAD(P) transhydrogenase (periplasm) | Nicotinamide adenine dinucleotide - reduced [cytosol] + Nicotinamide adenine dinucleotide phosphate [cytosol] + 2 H+ [periplasm] => 2 H+ [cytosol] + Nicotinamide adenine dinucleotide [cytosol] + Nicotinamide adenine dinucleotide phosphate - reduced [cytosol] | several | 1.6.1.1 | WP_011279845.1 and WP_011279847.1 | -
Thioredoxin reductase (NADPH) | H+ + Nicotinamide adenine dinucleotide phosphate - reduced + Oxidized thioredoxin => Nicotinamide adenine dinucleotide phosphate + Reduced thioredoxin | cytosol | 1.8.1.9 | WP_011279694.1 or WP_011281048.1 or WP_011281054.1 or (WP_011279694.1 and WP_011281244.1) | -
CYO1b | 0.5 O2 + 2 Ferrocytochrome c C42H53FeN8O6S2 => H2O + 2 Ferricytochrome c | cytosol | - | WP_011280055.1 and WP_011280056.1 and WP_011280057.1 and WP_011280058.1 | -
CYO1 KT | 2 H+ [cytosol] + Ubiquinol-8 [cytosol] + 2 Ferricytochrome c [cytosol] => Ubiquinone-8 [cytosol] + 2 H+ [periplasm] + 2 Ferrocytochrome c C42H53FeN8O6S2 [cytosol] | several | - | WP_011280689.1 and WP_011280691.1 and WP_041757717.1 | -
L-Lactate dehydrogenase (menaquinone) | L-Lactate + Menaquinone 8 => Menaquinol 8 + Pyruvate | cytosol | 1.1.2.3 | WP_011280918.1 | -
Nitrate reductase (Menaquinol-8) | 2 H+ [cytosol] + Menaquinol 8 [cytosol] + Nitrate [cytosol] => H2O [cytosol] + Menaquinone 8 [cytosol] + Nitrite [cytosol] + 2 H+ [extracellular space] | several | - | WP_011279894.1 and WP_011279895.1 and WP_011279896.1 and WP_041757928.1 | -
NADH dehydrogenase (menaquinone-8 & 0 protons) | H+ + Menaquinone 8 + Nicotinamide adenine dinucleotide - reduced => Menaquinol 8 + Nicotinamide adenine dinucleotide | cytosol | - | WP_011279839.1 | -
Nitrate reductase (Menaquinol-8) (periplasm) | 2 H+ [cytosol] + Menaquinol 8 [cytosol] + Nitrate [cytosol] => H2O [cytosol] + Menaquinone 8 [cytosol] + Nitrite [cytosol] + 2 H+ [periplasm] | several | - | WP_011279894.1 and WP_011279895.1 and WP_011279896.1 and WP_041757928.1 | -
NADPH Quinone Reductase (Menaquinone-8) | H+ + Menaquinone 8 + Nicotinamide adenine dinucleotide phosphate - reduced => Menaquinol 8 + Nicotinamide adenine dinucleotide phosphate | cytosol | - | WP_011279839.1 | -